β-caryophyllene biosynthesis

Organism: Zea mays CML103
Source: MaizeGDB_E2P2_CML103 E2P2 pathway table (computationally predicted pathway/genome database)

Identifier: PWY-6275
Pathway class: Sesquiterpenoid Biosynthesis
Linked pathways: (2E,6E)-farnesyl diphosphate -> trans, trans-farnesyl diphosphate biosynthesis
Evidence in the reference record: experimental
References: PMID 18574142

Summary (from the reference record of this pathway):
beta-caryophyllene is bicyclic sesquiterpenoid found in the essential oils of Cannabis sativa, Clove and rosemary. The beta-caryophyllene is the first dietary cannabinoid approved by FDA. It selectively binds to the cannabinoid receptor type 1 (CB1) and (CB2). It is used in the treatment regimens of inflamation, pain, osteoporosis and atheroscelerosis [PMID 18574142]. (E)-BCP is identified as a functional nonpsychoactive CB2 receptor ligand in foodstuff and as a macrocyclic antiinflammatory cannabinoid in Cannabis [PMID 18574142]. As a component of clove oil extracted from syzigium, used in herbal medicine to treat pain, it is shown to posses aneasthetic activity [PMID 11482764]. Since it is extensively used as a fragrance chemical in food and cosmetics, its allergen potential was evaluated and shown that it rapidly oxidizes upon exposure to air and the caryophyllene oxide can be a mild skin allergen [PMID 16226832]. The enzyme that catalyzes the cyclization of FPP to form beta-caryophyllene has been characterized from a number of plant species included maize where it has been shown that this trait was lost and regained during cycles of domestication [PMID 18296628].

Reactions in order:
1. (2E,6E)-farnesyl diphosphate => (-)-β-elemene + diphosphate (EC 4.2.3; RXN-8432)
   no enzyme is linked to this step in the database
2. (2E,6E)-farnesyl diphosphate => α-humulene + diphosphate (EC 4.2.3.104; RXN-8415)
   enzyme: alpha-humulene synthase, encoded by Zm00021ab016840, Zm00021ab017230, Zm00021ab041790, Zm00021ab089530
3. (2E,6E)-farnesyl diphosphate => (-)-β-caryophyllene + diphosphate (EC 4.2.3.57; RXN-8414)
   enzyme: (-)-beta-caryophyllene synthase, encoded by Zm00021ab016840, Zm00021ab017230, Zm00021ab041790, Zm00021ab089530, Zm00021ab282690, Zm00021ab421020, Zm00021ab422210, Zm00021ab424830, Zm00021ab424840
   follows step 1

Genes (9): Zm00021ab016840, Zm00021ab017230, Zm00021ab041790, Zm00021ab089530, Zm00021ab282690, Zm00021ab421020, Zm00021ab422210, Zm00021ab424830, Zm00021ab424840
